Pathway: Cyanoamino acid metabolism - Simkania negevensis
KEGG pathway sng00460
Organism: Simkania negevensis (Prokaryotes > Bacteria > Chlamydiota > Simkania)
Genes are placed on KEGG's reference pathway by orthology. The organism may not use every step.
Class: Metabolism > Metabolism of other amino acids

Reactions:
- Dhurrin => (S)-4-Hydroxymandelonitrile. Dhurrin + H2O <=> (S)-4-Hydroxymandelonitrile + beta-D-Glucose (R10035, EC 3.2.1.21). Catalysed by beta-glucosidase: SNE_A06840.
- Glycine <=> L-Serine. 5,10-Methylenetetrahydrofolate + Glycine + H2O <=> Tetrahydrofolate + L-Serine (R00945, EC 2.1.2.1). Catalysed by glycine hydroxymethyltransferase: glyA (SNE_A20270).
- Prunasin => Mandelonitrile. Prunasin + H2O <=> Mandelonitrile + D-Glucose (R02558, EC 3.2.1.21). Catalysed by beta-glucosidase: SNE_A06840.
- Amygdalin => Prunasin. Prunasin + D-Glucose <=> Amygdalin + H2O (R02985, EC 3.2.1.21). Catalysed by beta-glucosidase: SNE_A06840.
- Lotaustralin => (2R)-2-Hydroxy-2-methylbutanenitrile. Lotaustralin + H2O <=> (2R)-2-Hydroxy-2-methylbutanenitrile + beta-D-Glucose (R10039, EC 3.2.1.21). Catalysed by beta-glucosidase: SNE_A06840.
- Linamarin => Acetone cyanohydrin. Linamarin + H2O <=> Acetone cyanohydrin + beta-D-Glucose (R10040, EC 3.2.1.21). Catalysed by beta-glucosidase: SNE_A06840.
